Organism: Massilia cellulosiltytica. Proteins placed by automatic annotation (unreviewed entries).

Sub-pathway: (R)-lactate from methylglyoxal
Step 1 of 2: lactoylglutathione lyase (EC 4.4.1.5). Genes: gloA (GPY61_29485, A0A7X3KB59)
  (R)-S-lactoylglutathione = methylglyoxal + glutathione [RHEA:19069]
Step 2 of 2: hydroxyacylglutathione hydrolase (EC 3.1.2.6). Genes: gloB (GPY61_19495, A0A7X3G1X4)
  an S-(2-hydroxyacyl)glutathione + H2O = a 2-hydroxy carboxylate + glutathione + H(+) [RHEA:21864]

Pathway: methylglyoxal degradation (secondary metabolite metabolism) in Massilia cellulosiltytica.
